MBD4: predicted functional interactions
Reactome functional interaction network. Organism: Homo sapiens.

MBD4 has a predicted functional interaction (classifier score) with SUV39H1 (0.88), UHRF1 (0.89), USP7 (0.91), XRCC2 (0.89).